LOC103830285 targets
Brassica rapa, PlantRegMap

Product: homeobox-leucine zipper protein HDG1
Method: promoter motif matches that lie in conserved elements or pass the FunTFBS conservation filter

Targets with a functional binding site (FunTFBS) (13):
LOC103830477, LOC103835341, LOC103838127, LOC103841447, LOC103844308, LOC103845552, LOC103852171, LOC103854282, LOC103859695, LOC103860644, LOC103864051, LOC103866828, LOC103868565

Targets with a motif in a conserved element (46):
LOC103859489, LOC103845559, LOC103867012, LOC103864743, LOC103863167, LOC103871393, LOC103865847, LOC103853223, LOC103828237, LOC103827834, LOC103862190, LOC103847467, LOC103852490, LOC103844285, LOC103867005, LOC103845010, LOC103855210, LOC103842159, LOC103832101, LOC103827944, LOC103874357, LOC103850092, LOC103834979, LOC103830454, LOC103846318,
LOC103869820, LOC103841786, LOC103854715, LOC103851430, LOC103871630, LOC103839000, LOC103847290, LOC103839590, LOC103843444, LOC103857181, LOC103866663, LOC103867228, LOC103864722, LOC103857136, LOC103828187, LOC103838427, LOC103867099, LOC103869580, LOC103840481, LOC103829541, LOC103872898
